A KEGG organism pathway
Organism: Salvelinus sp. IW2-2015 (Arctic char) (Eukaryotes > Animals > Fishes > other Teleostei)
The steps and any description are KEGG's general ones. This genome's genes are matched to them by orthology.

## Interactions and regulation (reference wiring, genes placed by orthology)
* 112075769 [ATR] phosphorylates fancm, fanca, fancg and fanci.
* fancm binds faap24 and cenps.
* faap24 binds telo2.
* telo2 activates 112075769 [ATR].
* 112075769 [ATR] phosphorylates brca1.
* The complex of 111971234 [USP1]/112080674 [USP1] + wdr48/111973054 [WDR48]/112073458 [WDR48] inhibits fancl.
* The complex of fancm + fancg + fancl + faap100 + fanca + fancb + ube2t + cenps + fancc + faap24 + 111953081 [HES1] group (111953081 [HES1], 111957049 [HES1], 111966415 [HES1], 111975857 [HES1], 111978856 [HES1], 112068442 [HES1]) + fance + fancf ubiquitinates fanci and fancd2.
* fancd2 activates brca2 and fan1.
* brca2 activates rad51/111973380 [RAD51].
* fan1 activates the complex of mlh1 + pms2.
* The complex of blm + rmi1 + 111980513 [RMI2]/111981071 [RMI2]/111981434 [RMI2] + top3b binds fancm and rpa2 group (rpa2, rpa3, 111958671 [RFA1], 111982657 [RFA1], 111955910 [RFA2], 111965214 [RFA2], 111955161 [RPA3]).
* brip1 binds brca2.
* brip1 activates the complex of mlh1 + pms2.
* brca2 activates rad51c.

## Genes
* 111954145: LOW QUALITY PROTEIN: DNA polymerase zeta catalytic subunit [K02350; EC 2.7.7.7]
* 112068186: DNA polymerase zeta catalytic subunit-like isoform X1 [K02350; EC 2.7.7.7]
* top3b (111949896): DNA topoisomerase 3-beta-1 [K03165; EC 5.6.2.1]
* polh (111951899): DNA polymerase eta isoform X1 [K03509; EC 2.7.7.7]
* poli (111974509): DNA polymerase iota isoform X1 [K03510; EC 2.7.7.7]
* polk (111958249): DNA polymerase kappa [K03511; EC 2.7.7.7]
* rev1 (111959590): DNA repair protein REV1 isoform X1 [K03515; EC 2.7.7.-]
* 111971818: DNA repair protein REV1 [K03515; EC 2.7.7.-]
* rad51 (111954551): DNA repair protein RAD51 homolog 1 [K04482]
* 111973380: LOW QUALITY PROTEIN: DNA repair protein RAD51 homolog A-like isoform X1 [K04482]
* 111953081: transcription factor HES-1-like [K06054]
* 111957049: transcription factor HES-1-A-like [K06054]
* 111966415: transcription factor HES-4-B isoform X1 [K06054]
* 111975857: transcription factor HES-1-B [K06054]
* 111978856: transcription factor HES-1-B-like [K06054]
* 112068442: transcription factor HES-4-B-like [K06054]
* 112075769: LOW QUALITY PROTEIN: serine/threonine-protein kinase ATR-like [K06640; EC 2.7.11.1]
* 111958671: replication protein A 70 kDa DNA-binding subunit [K07466]
* 111982657: replication protein A 70 kDa DNA-binding subunit [K07466]
* mlh1 (111951949): DNA mismatch repair protein Mlh1 [K08734]
* brca2 (111960628): breast cancer type 2 susceptibility protein isoform X1 [K08775]
* mus81 (112076423): LOW QUALITY PROTEIN: crossover junction endonuclease MUS81 [K08991; EC 3.1.22.-]
* 112077014: structure-specific endonuclease subunit SLX4-like [K10484]
* brca1 (111977731): breast cancer type 1 susceptibility protein isoform X1 [K10605; EC 2.3.2.27]
* fancl (111951628): E3 ubiquitin-protein ligase FANCL [K10606; EC 2.3.2.27]
* 111955910: replication protein A 32 kDa subunit-A isoform X1 [K10739]
* rpa2 (111958742): replication protein A 32 kDa subunit [K10739]
* 111965214: replication protein A 32 kDa subunit [K10739]
* 111955161: replication protein A 14 kDa subunit [K10740]
* rpa3 (111955938): replication protein A 14 kDa subunit [K10740]
* ercc4 (111967912): DNA repair endonuclease XPF [K10848; EC 3.1.-.-]
* ercc1 (112074083): DNA excision repair protein ERCC-1 [K10849]
* pms2 (111967949): mismatch repair endonuclease PMS2 isoform X1 [K10858]
* rad51c (111950562): DNA repair protein RAD51 homolog 3 [K10870]
* eme1 (111978330): crossover junction endonuclease EME1 isoform X1 [K10882; EC 3.1.22.-]
* fanca (111962308): Fanconi anemia group A protein isoform X1 [K10888]
* fancb (111959906): Fanconi anemia group B protein isoform X1 [K10889]
* fancc (111974364): Fanconi anemia group C protein [K10890]
* fancd2 (111966436): Fanconi anemia group D2 protein [K10891]
* fance (111966844): Fanconi anemia group E protein [K10892]
* fancf (112068472): Fanconi anemia group F protein [K10893]
* fancg (111973831): Fanconi anemia group G protein [K10894]
* fanci (111962480): Fanconi anemia group I protein [K10895]
* fancm (112080452): Fanconi anemia group M protein isoform X1 [K10896]
* faap24 (111962691): Fanconi anemia core complex-associated protein 24 [K10898]
* blm (111962427): Bloom syndrome protein isoform X1 [K10901; EC 5.6.2.4]
* rmi1 (111974189): recQ-mediated genome instability protein 1 [K10990]
* faap100 (111967960): Fanconi anemia core complex-associated protein 100 [K10993]
* telo2 (111976966): telomere length regulation protein TEL2 homolog isoform X1 [K11137]
* cenps (111970154): centromere protein S-like [K11511]
* 111971234: LOW QUALITY PROTEIN: ubiquitin carboxyl-terminal hydrolase 1 [K11832; EC 3.4.19.12]
* 112080674: ubiquitin carboxyl-terminal hydrolase 1-like isoform X1 [K11832; EC 3.4.19.12]
* ube2t (112074957): ubiquitin-conjugating enzyme E2 T [K13960; EC 2.3.2.23]
* slx1b (111960077): structure-specific endonuclease subunit slx1 [K15078; EC 3.6.1.-]
* wdr48 (111953560): WD repeat-containing protein 48 isoform X1 [K15361]
* 111973054: WD repeat-containing protein 48 isoform X1 [K15361]
* 112073458: WD repeat-containing protein 48-like isoform X1 [K15361]
* brip1 (111949483): Fanconi anemia group J protein [K15362; EC 5.6.2.3]
* fan1 (112068489): LOW QUALITY PROTEIN: fanconi-associated nuclease 1 [K15363; EC 3.1.21.-, 3.1.4.1]
* 111980513: recQ-mediated genome instability protein 2 [K15365]
* 111981071: recQ-mediated genome instability protein 2-like [K15365]
* 111981434: recQ-mediated genome instability protein 2-like [K15365]
* poln (111980525): LOW QUALITY PROTEIN: DNA polymerase nu [K16618; EC 2.7.7.7]

The pathway described above: Fanconi anemia pathway - Salvelinus sp. IW2-2015 (Arctic char)
KEGG pathway salp03460
Class: Genetic Information Processing > Replication and repair

The Fanconi anemia pathway is required for the efficient repair of damaged DNA, especially interstrand cross-links (ICLs). DNA ICL is directly recognized by FANCM and associated proteins, that recruit the FA core complex. The FA core complex monoubiquitinates FANCD2 and FANCI. The monoubiquitinated FANCD2/FANCI becomes an active form and interacts with a series of DNA repair proteins and facilitates downstream repair pathways. Fanconi anemia is caused by mutations in one of at least 13 FA genes and is characterized by congenital growth abnormalities, bone marrow failure and cancer predisposition.
